L-homocysteine biosynthesis in Corynebacterium resistens DSM 45100

Class: Amino-acid biosynthesis. Proteins placed by automatic annotation (unreviewed entries).

Sub-pathway: L-homocysteine from S-adenosyl-L-homocysteine
Step 1 of 1: adenosylhomocysteinase (EC 3.13.2.1). Genes: sahH (CRES_1725, F8E0Z8)
  S-adenosyl-L-homocysteine + H2O = L-homocysteine + adenosine [RHEA:21708]
